Organism: Microlunatus flavus. Proteins placed by automatic annotation (unreviewed entries).

Sub-pathway: UDP from UMP (UMPK route)
Step 1 of 1: UMP kinase (EC 2.7.4.22). Genes: pyrH (SAMN05421756_1047, A0A1H9GUD9)
  UMP + ATP = UDP + ADP [RHEA:24400]

Sub-pathway: CTP from UDP
Step 2 of 2: CTP synthase (glutamine hydrolyzing) (EC 6.3.4.2). Genes: pyrG (SAMN05421756_11118, A0A1H9MRA7)
  UTP + L-glutamine + ATP + H2O = CTP + L-glutamate + ADP + phosphate + 2 H(+) [RHEA:26426]
  UTP + NH4(+) + ATP = CTP + ADP + phosphate + 2 H(+) [RHEA:16597]
  L-glutamine + H2O = L-glutamate + NH4(+) [RHEA:15889]

Pathway: CTP biosynthesis via de novo pathway (pyrimidine metabolism) in Microlunatus flavus.
